MapMan bin: Protein modification > phosphorylation > protein dual-specifity phosphatase families
Species: Saccharum spontaneum
Database: MapMan bin assignment (PLAZA 5.0)
Identifier: 18.4.27
Parent bin: Protein modification > phosphorylation
Child terms with annotated genes: Protein modification > phosphorylation > protein dual-specifity phosphatase families > MAP-kinase phosphatase (17)

Protein modification > phosphorylation > protein dual-specifity phosphatase families > MAP-kinase phosphatase (17):
Sspon.03G0014530-2B, Sspon.03G0014530-1A, Sspon.07G0027030-1B, Sspon.03G0015380-3C, Sspon.08G0009150-4D, Sspon.07G0015190-1A, Sspon.04G0004800-4D, Sspon.04G0004800-1A, Sspon.03G0015380-1A, Sspon.07G0027030-2C, Sspon.01G0046270-2D, Sspon.04G0004800-2B, Sspon.01G0046270-1B, Sspon.05G0030220-3D, Sspon.08G0009150-1A, Sspon.03G0015380-2B, Sspon.04G0004800-3C
